Organism: Homo sapiens
Category: Metabolite Pathway / Disease

Description:
Non Ketotic Hyperglycinemeia (Glycine encephalopathy; Glycine cleavage system deficiency; NKH) is caused by mutations in several genes in the mitochondrial glycine cleavage system. These include the genes encoding P protein (GLDC), T protein (GCST), and, in one case, the H protein (GCSH). Most patients with GCE (Glycine Encephalopathy, or NKH) have a defect in the GLDC gene.The enzyme system for cleavage of glycine (glycine cleavage system), which is confined to the mitochondria, is composed of 4 protein components: P protein (a pyridoxal phosphate-dependent glycine decarboxylase), H protein (a lipoic acid-containing protein), T protein (a tetrahydrofolate-requiring enzyme), and L protein (a lipoamide dehydrogenase). NKH is characterized by accumulation of glycine in plasma, spinal fluid and urine. Symptoms include seizures, respiratory distress, mental retardation, chorea, visual impairment and hydrocephalus.

Proteins:
Amine oxidase [flavin-containing] A (MAOA, P21397); Aldehyde dehydrogenase, mitochondrial (ALDH2, P05091); 2-amino-3-ketobutyrate coenzyme A ligase, mitochondrial (GCAT, O75600); Dimethylglycine dehydrogenase, mitochondrial (DMGDH, Q9UI17); Sarcosine dehydrogenase, mitochondrial (SARDH, Q9UL12); Glycine dehydrogenase [decarboxylating], mitochondrial (GLDC, P23378); Aminomethyltransferase, mitochondrial (AMT, P48728); Serine hydroxymethyltransferase, mitochondrial (SHMT2, P34897); Dihydrolipoyl dehydrogenase, mitochondrial (DLD, P09622); Serine--pyruvate aminotransferase (AGXT, P21549); Glycine amidinotransferase, mitochondrial (GATM, P50440); Guanidinoacetate N-methyltransferase (GAMT, Q14353); 5-aminolevulinate synthase, nonspecific, mitochondrial (ALAS1, P13196); Betaine--homocysteine S-methyltransferase 1 (BHMT, Q93088); Glycerate kinase (GLYCTK, Q8IVS8); D-3-phosphoglycerate dehydrogenase (PHGDH, O43175); Phosphoserine aminotransferase (PSAT1, Q9Y617); Phosphoserine phosphatase (PSPH, P78330); L-serine dehydratase/L-threonine deaminase (SDS, P20132); Serine hydroxymethyltransferase, cytosolic (SHMT1, P34896); Serine racemase (SRR, Q9GZT4); Cystathionine beta-synthase (CBS, P35520); Serine--tRNA ligase, cytoplasmic (SARS1, P49591); Cystathionine gamma-lyase (CTH, P32929); Glycine N-methyltransferase (GNMT, Q14749); Glycine--tRNA ligase (GARS1, P41250)

Compounds and other labels in the diagram:
(R)-lipoic acid; 2-Ketobutyric acid; 3-Phosphoglyceric acid; 5,10-Methylene-THF; 5-Aminolevulinic acid; 8-[(Aminomethyl)sulfanyl]-6-sulfanyloctanoic acid; Acetyl-CoA; Adenosine diphosphate; Adenosine monophosphate; Adenosine triphosphate; Aminoacetone; Ammonia; Carbon dioxide; Coenzyme A; Creatine; D-Serine; Dihydrolipoate; Dimethylglycine; FAD; Formaldehyde; Gluconeogenesis; Glyceric acid; Glycine; Glycyl-tRNA; Glycyl-tRNA(Gly); Glyoxylic acid; Guanidoacetic acid; Homocysteine; Hydrogen peroxide; Hydroxypyruvic acid; L-2-Amino-3-oxobutanoic acid; L-Alanine; L-Arginine; L-Cystathionine; L-Cysteine; L-Glutamic acid; L-Methionine; L-Serine; L-Seryl-tRNA; L-Seryl-tRNA(Ser); Magnesium; NAD; NADH; Orotidylic acid; Oxoglutaric acid; Oxygen; Phosphate; Phosphohydroxypyruvic acid; Phosphoserine; Pyridoxal 5'-phosphate; Pyrophosphate; Pyruvaldehyde; Pyruvate; Pyruvic acid; S-Adenosylhomocysteine; S-Adenosylmethionine; Sarcosine; Succinyl-CoA; Tetrahydrofolic acid; Water; Zinc (II) ion

Reactions among these elements:
1. 3-Phosphoglyceric acid + Adenosine triphosphate <=> Glyceric acid + Adenosine diphosphate; catalyst: Glycerate kinase (GLYCTK)
2. 3-Phosphoglyceric acid + Adenosine diphosphate <=> Adenosine triphosphate + Glyceric acid; catalyst: Glycerate kinase (GLYCTK), glycerate kinase, Glycerate Kinase
3. 3-Phosphoglyceric acid + NAD <=> Phosphohydroxypyruvic acid + NADH; catalyst: D-3-phosphoglycerate dehydrogenase (PHGDH)
4. Phosphohydroxypyruvic acid + L-Glutamic acid <=> Phosphoserine + Oxoglutaric acid; catalyst: Phosphoserine aminotransferase (PSAT1)
5. Oxoglutaric acid + NAD + Coenzyme A => Succinyl-CoA + NADH + Hydrogen Ion + Carbon dioxide; catalyst: Oxoglutarate dehydrogenase complex (DHTKD1, DLST, DLD)
6. Phosphoserine + Water => L-Serine + Phosphate; catalyst: Phosphoserine phosphatase (PSPH)
7. L-Serine + Adenosine triphosphate + L-Seryl-tRNA => Adenosine monophosphate + L-Seryl-tRNA(Ser) + Pyrophosphate; catalyst: Serine--tRNA ligase, cytoplasmic (SARS1)
8. L-Serine + Oxoglutaric acid => Hydroxypyruvic acid + L-Glutamic acid
9. L-Serine => D-Serine; catalyst: Serine racemase (SRR)
10. L-Serine => Pyruvic acid + Ammonia; catalyst: L-serine dehydratase/L-threonine deaminase (SDS)
11. Pyruvic acid + Coenzyme A + NAD => Acetyl-CoA + Carbon dioxide + NADH; catalyst: Pyruvate dehydrogenase complex (PDHA1, PDHB, DLAT, DLD)
12. Pyruvic acid + L-Serine <=> Hydroxypyruvic acid + L-Alanine; catalyst: Serine--pyruvate aminotransferase (AGXT)
13. L-Alanine + Glyoxylic acid <=> Glycine + Pyruvic acid; catalyst: Serine--pyruvate aminotransferase (AGXT)
14. Glycine + Succinyl-CoA => 5-Aminolevulinic acid + Coenzyme A; catalyst: 5-aminolevulinate synthase, nonspecific, mitochondrial (ALAS1)
15. Glycine + Succinyl-CoA => 5-Aminolevulinic acid + Carbon dioxide; catalyst: 5-aminolevulinate synthase, nonspecific, mitochondrial (ALAS1)
16. Glycine + Adenosine triphosphate + Glycyl-tRNA => Adenosine monophosphate + Pyrophosphate + Glycyl-tRNA(Gly); catalyst: Glycine--tRNA ligase (GARS1)
17. Glycine + L-Arginine <=> Guanidoacetic acid + Orotidylic acid; catalyst: Glycine amidinotransferase, mitochondrial (GATM)
18. S-Adenosylmethionine + Guanidoacetic acid => S-Adenosylhomocysteine + Creatine; catalyst: Guanidinoacetate N-methyltransferase (GAMT)
19. Guanidoacetic acid + S-Adenosylhomocysteine => S-Adenosylmethionine + Creatine; catalyst: Guanidinoacetate N-methyltransferase (GAMT)
20. Acetyl-CoA + Glycine => L-2-Amino-3-oxobutanoic acid + Coenzyme A; catalyst: 2-amino-3-ketobutyrate coenzyme A ligase, mitochondrial (GCAT)
21. L-2-Amino-3-oxobutanoic acid + Hydrogen Ion => Carbon dioxide + Aminoacetone
22. Aminoacetone + Oxygen + Water => Ammonia + Hydrogen peroxide + Pyruvaldehyde; catalyst: Amine oxidase [flavin-containing] A (MAOA)
23. Pyruvaldehyde + NAD => Pyruvic acid + NADH + Water; catalyst: Aldehyde dehydrogenase, mitochondrial (ALDH2)
24. NAD + Tetrahydrofolic acid + Glycine => Hydrogen Ion + NADH + 5,10-Methylene-THF
25. Tetrahydrofolic acid + L-Serine => 5,10-Methylene-THF + Glycine + Water; catalyst: Serine hydroxymethyltransferase, cytosolic (SHMT1), Serine hydroxymethyltransferase, mitochondrial (SHMT2)
26. Glycine + (R)-lipoic acid => 8-[(Aminomethyl)sulfanyl]-6-sulfanyloctanoic acid + Carbon dioxide; catalyst: Glycine dehydrogenase [decarboxylating], mitochondrial (GLDC)
27. Tetrahydrofolic acid + 8-[(Aminomethyl)sulfanyl]-6-sulfanyloctanoic acid => Dihydrolipoate + Ammonia + 5,10-Methylene-THF; catalyst: Aminomethyltransferase, mitochondrial (AMT)
28. Dihydrolipoate + NAD => (R)-lipoic acid + NADH; catalyst: Dihydrolipoyl dehydrogenase, mitochondrial (DLD)
29. Homocysteine + L-Serine => Water + L-Cystathionine; catalyst: Cystathionine beta-synthase (CBS), cystathionine beta-synthase
30. L-Cystathionine + Water => L-Cysteine + 2-Ketobutyric acid + Ammonia; catalyst: Cystathionine gamma-lyase (CTH)
31. L-Cystathionine + Water => L-Cysteine + 2-Ketobutyric acid; catalyst: Cystathionine gamma-lyase (CTH)
32. L-Cystathionine => Homocysteine; catalyst: Betaine--homocysteine S-methyltransferase 1 (BHMT)
33. Betaine + Homocysteine => Dimethylglycine + L-Methionine; catalyst: Betaine--homocysteine S-methyltransferase 1 (BHMT)
34. Dimethylglycine + Water => Formaldehyde + Sarcosine; catalyst: Dimethylglycine dehydrogenase, mitochondrial (DMGDH)
35. Sarcosine + Water => Formaldehyde + Glycine; catalyst: Sarcosine dehydrogenase, mitochondrial (SARDH)
36. Sarcosine + S-Adenosylhomocysteine <=> S-Adenosylmethionine + Glycine; catalyst: Glycine N-methyltransferase (GNMT)
37. Dimethylglycine => Sarcosine; catalyst: Dimethylglycine dehydrogenase, mitochondrial (DMGDH)

References:
PMID 11592811, PMID 3930859, PMID 6683804, PMID 6336599, PMID 1943691, PMID 3418353, PMID 3387449, PMID 1886775, PMID 8561277, PMID 3582651, PMID 3562250, PMID 10712613, PMID 14702039, PMID 10591208, PMID 10767172

Pathway: Non-Ketotic Hyperglycinemia (SMP0125580)